MapMan bin: RNA processing > ribonuclease activities > RNA-dependent RNase P complex > component RPP14/POP5
Species: Aquilegia oxysepala
Database: MapMan bin assignment (PLAZA 5.0)
Identifier: 16.6.3.5
Parent bin: RNA processing > ribonuclease activities > RNA-dependent RNase P complex

Genes assigned to this bin (1):
- Aqoxy5G00887
